5,6,7,8-tetrahydromethanopterin biosynthesis in Natronorubrum tibetense GA33

Class: Cofactor biosynthesis. Proteins placed by automatic annotation (unreviewed entries).

Member: GTP cyclohydrolase IV (EC 3.5.4.39). Genes: mptA (C496_00860, L9WAH3)
  GTP + H2O = 7,8-dihydroneopterin 2',3'-cyclic phosphate + formate + diphosphate + H(+) [RHEA:25860]
Member: beta-ribofuranosylphenol 5'-phosphate synthase (EC 2.4.2.54). Genes: C496_02217 (L9W8A6)
  5-phospho-alpha-D-ribose 1-diphosphate + 4-hydroxybenzoate + H(+) = 4-(beta-D-ribofuranosyl)phenol 5'-phosphate + CO2 + diphosphate [RHEA:48556]
